Propanoyl-CoA degradation in Podargus strigoides

Class: Metabolic intermediate metabolism. Proteins placed by automatic annotation (unreviewed entries).

Sub-pathway: succinyl-CoA from propanoyl-CoA
Step 1 of 3: propionyl-CoA carboxylase (EC 6.4.1.3). Genes: Pcca (PODSTR_R01336, A0A7L4HDW7)
  propanoyl-CoA + hydrogencarbonate + ATP = (S)-methylmalonyl-CoA + ADP + phosphate + H(+) [RHEA:23720]
